Pathway: Teichoic acid biosynthesis - Phototrophicus methaneseepsis
KEGG pathway pmet00552
Organism: Phototrophicus methaneseepsis (Prokaryotes > Bacteria > Chloroflexota > Phototrophicus)
Derived from the reference map by orthology, which does not show that the pathway is active here.
Class: Metabolism > Glycan biosynthesis and metabolism

Reactions:
  di-trans,poly-cis-Undecaprenyl diphosphate => di-trans,poly-cis-Undecaprenyl phosphate. di-trans,poly-cis-Undecaprenyl diphosphate + H2O <=> di-trans,poly-cis-Undecaprenyl phosphate + Orthophosphate (R05627, EC 3.6.1.27). Catalysed by undecaprenyl-diphosphatase: G4Y79_18375.
  UDP-N-acetyl-D-glucosamine + di-trans,poly-cis-Undecaprenyl phosphate => N-Acetyl-alpha-D-glucosaminyl-diphospho-ditrans,octacis-undecaprenol. UDP-N-acetyl-D-glucosamine + di-trans,poly-cis-Undecaprenyl phosphate <=> N-Acetyl-alpha-D-glucosaminyl-diphospho-ditrans,octacis-undecaprenol + UMP (R12859, EC 2.7.8.33). Catalysed by UDP-GlcNAc:undecaprenyl-phosphate/decaprenyl-phosphate GlcNAc-1-phosphate transferase: G4Y79_03890.
